Pathway: Integrated stress response (ISR) signaling pathway - Dyella kyungheensis
KEGG pathway dky04156
Organism: Dyella kyungheensis (Prokaryotes > Bacteria > other Gammaproteobacteria > Dyella)
Genes are placed on KEGG's reference pathway by orthology. The organism may not use every step.
Only part of this genome's gene assignments is listed here.
Class: Cellular Processes > Cell growth and death

[Genes]
  dnaK (ACN9MB_12885): molecular chaperone DnaK [K04043]
  groL (ACN9MB_03015): chaperonin GroEL [K04077; EC 5.6.1.7]
